Organism: Campylobacter avium LMG 24591. Proteins placed by automatic annotation (unreviewed entries).

Sub-pathway: 2-oxobutanoate from L-threonine
Step 1 of 1: L-serine ammonia-lyase (EC 4.3.1.17). Genes: ilvA (CAV_0478, A0A222MVV9)
  L-serine = pyruvate + NH4(+) [RHEA:19169]

Sub-pathway: L-isoleucine from 2-oxobutanoate
Step 1 of 4: acetolactate synthase (EC 2.2.1.6). Genes: ilvI (CAV_1383, A0A222MXY9), ilvH (CAV_1384, A0A222MYQ9)
  2 pyruvate + H(+) = (2S)-2-acetolactate + CO2 [RHEA:25249]
Step 2 of 4: ketol-acid reductoisomerase (NADP(+)) (EC 1.1.1.86); ketol-acid reductoisomerase [NAD(P)(+)] (EC 1.1.1.383). Genes: ilvC (CAV_1385, A0A222MZJ4)
  (2R)-2,3-dihydroxy-3-methylbutanoate + NADP(+) = (2S)-2-acetolactate + NADPH + H(+) [RHEA:22068]
  (2R,3R)-2,3-dihydroxy-3-methylpentanoate + NADP(+) = (S)-2-ethyl-2-hydroxy-3-oxobutanoate + NADPH + H(+) [RHEA:13493]
Step 3 of 4: dihydroxy-acid dehydratase (EC 4.2.1.9). Genes: ilvD (CAV_0124, A0A222MVT2)
  (2R)-2,3-dihydroxy-3-methylbutanoate = 3-methyl-2-oxobutanoate + H2O [RHEA:24809]
  (2R,3R)-2,3-dihydroxy-3-methylpentanoate = (S)-3-methyl-2-oxopentanoate + H2O [RHEA:27694]
Step 4 of 4: branched-chain-amino-acid transaminase (EC 2.6.1.42). Genes: ilvE (CAV_1628, A0A222MYZ6)
  L-isoleucine + 2-oxoglutarate = (S)-3-methyl-2-oxopentanoate + L-glutamate [RHEA:24801]
  L-valine + 2-oxoglutarate = 3-methyl-2-oxobutanoate + L-glutamate [RHEA:24813]
  L-leucine + 2-oxoglutarate = 4-methyl-2-oxopentanoate + L-glutamate [RHEA:18321]

Pathway: L-isoleucine biosynthesis (amino-acid biosynthesis) in Campylobacter avium LMG 24591.
